A KEGG organism pathway
Organism: Cupriavidus cauae (Prokaryotes > Bacteria > Betaproteobacteria > Cupriavidus)
Derived from the reference map by orthology, which does not show that the pathway is active here.

[Reaction sequence 1]
(1) L-Glutamate => gamma-L-Glutamyl-L-cysteine. ATP + L-Glutamate + L-Cysteine <=> ADP + Orthophosphate + gamma-L-Glutamyl-L-cysteine (R00894, EC 6.3.2.2). Catalysed by glutamate---cysteine ligase: gshA (KZ686_05410); glutamate---cysteine ligase / carboxylate-amine ligase: KZ686_03100.
(2) gamma-L-Glutamyl-L-cysteine => Glutathione. ATP + gamma-L-Glutamyl-L-cysteine + Glycine <=> ADP + Orthophosphate + Glutathione (R00497, EC 6.3.2.3). Catalysed by glutathione synthase: gshB (KZ686_05415).

[Further reactions]
* 5-Oxoproline => L-Glutamate. ATP + 5-Oxoproline + 2 H2O <=> ADP + Orthophosphate + L-Glutamate (R00251, EC 3.5.2.9). Catalysed by 5-oxoprolinase (ATP-hydrolysing): KZ686_10645; 5-oxoprolinase (ATP-hydrolysing) subunit A: KZ686_24170, pxpA (KZ686_04125); 5-oxoprolinase (ATP-hydrolysing) subunit B: pxpB (KZ686_04115); 5-oxoprolinase (ATP-hydrolysing) subunit C: KZ686_04120.
* NADPH + Glutathione disulfide => NADP+ + Glutathione. 2 Glutathione + NADP+ <=> Glutathione disulfide + NADPH + H+ (R00115, EC 1.8.1.7). Catalysed by glutathione reductase (NADPH): KZ686_03585.
* Glutathione => Glutathione disulfide. Hydrogen peroxide + 2 Glutathione <=> Glutathione disulfide + 2 H2O (R00274, EC 1.11.1.9). Catalysed by glutathione peroxidase: KZ686_00740, KZ686_03695.
* Glutathione => Cys-Gly + L-Glutamate. Glutathione + H2O <=> Cys-Gly + L-Glutamate (R00494, EC 3.4.19.13). Catalysed by gamma-glutamyltranspeptidase / glutathione hydrolase: ggt (KZ686_07400), ggt (KZ686_15140), ggt (KZ686_20885), KZ686_21890, KZ686_22805, KZ686_23025, KZ686_23085.
* Cys-Gly => Glycine + L-Cysteine. Cys-Gly + H2O <=> L-Cysteine + Glycine (R00899, EC 3.4.11.1, 3.4.11.2). Catalysed by leucyl aminopeptidase: KZ686_06305; aminopeptidase N: pepN (KZ686_08345).
* Glutathione + L-Amino acid => (5-L-Glutamyl)-L-amino acid + Cys-Gly. Glutathione + L-Amino acid <=> Cys-Gly + (5-L-Glutamyl)-L-amino acid (R01262, EC 2.3.2.2). Catalysed by gamma-glutamyltranspeptidase / glutathione hydrolase: ggt, KZ686_21890, KZ686_22805, KZ686_23025, KZ686_23085.
* RX + Glutathione => R-S-Glutathione. RX + Glutathione <=> Halide + R-S-Glutathione (R03522, EC 2.5.1.18). Catalysed by glutathione S-transferase: KZ686_04805, KZ686_08850, gstA (KZ686_10050), KZ686_14380, KZ686_18205, KZ686_19345, KZ686_00845.
* R-S-Glutathione => R-S-Cysteinylglycine + L-Glutamate. R-S-Glutathione + H2O <=> R-S-Cysteinylglycine + L-Glutamate (R03916, EC 2.3.2.2). Catalysed by gamma-glutamyltranspeptidase / glutathione hydrolase: ggt, KZ686_21890, KZ686_22805, KZ686_23025, KZ686_23085.
* R-S-Cysteinylglycine => S-Substituted L-cysteine + Glycine. R-S-Cysteinylglycine + H2O <=> S-Substituted L-cysteine + Glycine (R04951, EC 3.4.11.1, 3.4.11.2). Catalysed by leucyl aminopeptidase: KZ686_06305; aminopeptidase N: pepN.
* Glutathione <=> Cys-Gly + 5-Oxoproline (R11861, EC 4.3.2.7). Catalysed by glutathione-specific gamma-glutamylcyclotransferase: KZ686_07305.
* Glutathione => Glutathione disulfide. 2 Glutathione + ROOH <=> Glutathione disulfide + H2O + ROH (R12578, EC 1.11.1.27). Catalysed by glutathione-dependent peroxiredoxin: KZ686_21190; glutaredoxin/glutathione-dependent peroxiredoxin: KZ686_01335.
* NADP+ => NADPH. Isocitrate + NADP+ <=> 2-Oxoglutarate + CO2 + NADPH + H+ (R00267, EC 1.1.1.42). Catalysed by isocitrate dehydrogenase: icd (KZ686_00530).
* NADP+ => NADPH. beta-D-Glucose 6-phosphate + NADP+ <=> D-Glucono-1,5-lactone 6-phosphate + NADPH + H+ (R02736, EC 1.1.1.363, 1.1.1.49). Catalysed by glucose-6-phosphate 1-dehydrogenase: zwf (KZ686_19710).
* Putrescine => Spermidine. S-Adenosylmethioninamine + Putrescine <=> 5'-Methylthioadenosine + Spermidine (R01920, EC 2.5.1.16). Catalysed by spermidine synthase: KZ686_14335, KZ686_00955.
* Cadaverine => Aminopropylcadaverine. S-Adenosylmethioninamine + Cadaverine <=> 5'-Methylthioadenosine + Aminopropylcadaverine (R08359, EC 2.5.1.16). Catalysed by spermidine synthase: KZ686_14335, KZ686_00955.

The pathway described above: Glutathione metabolism - Cupriavidus cauae
KEGG pathway ccax00480
Class: Metabolism > Metabolism of other amino acids

[Modules complete in this genome]
* Glutathione biosynthesis, glutamate => glutathione (M00118)
